One subsystem of Path2Models BMID000000141781, a genome-scale metabolic model of Burkholderia sp. (strain CCGE1002): 36 reactions and 110 genes.
The model assigns no subsystems; reactions are grouped by the KEGG pathway of their KEGG reaction, so a group may be only a fragment of its pathway. Arrows are two-way because the pipeline did not curate directions.

reaction | equation | compartment | EC | gene rule | PMID
2-Hydroxy-6-oxonona-2,4-diene-1,9-dioate succinylhydrolase | H2O + 2-Hydroxy-6-oxonona-2,4-diene-1,9-dioate ⇌ H(+) + succinate(2-) + 2-Hydroxy-2,4-pentadienoate | intracellular | 3.7.1.- | BC1002_4718 | -
R02601 | H2O + 2-Hydroxy-2,4-pentadienoate ⇌ 4-hydroxy-2-oxopentanoate | intracellular | 4.2.1.-, 4.2.1.80 | BC1002_4115 or BC1002_4722 or MetaCyc_GJ7J_3641_MONOMER or MetaCyc_GJ7J_4194_MONOMER or MetaCyc_GJ7J_4802_MONOMER | -
4-hydroxy-2-oxopentanoate pyruvate-lyase (acetaldehyde-forming) | pyruvate + acetaldehyde ⇌ 4-hydroxy-2-oxopentanoate | intracellular | 4.1.3.39 | BC1002_4113 or BC1002_4720 or MetaCyc_GJ7J_4192_MONOMER or MetaCyc_GJ7J_4800_MONOMER or MetaCyc_GJ7J_3640_MONOMER | -
R06789 | H2O + 2-hydroxy-6-ketononatrienedioate ⇌ H(+) + fumarate(2-) + 2-Hydroxy-2,4-pentadienoate | intracellular | 3.7.1.-, 3.7.1.14 | BC1002_4718 or MetaCyc_GJ7J_4798_MONOMER | -
R04376 | H(+) + 2-Hydroxy-6-oxonona-2,4-diene-1,9-dioate ⇌ dioxygen + 3-(2,3-dihydroxyphenyl)propanoate | intracellular | 1.13.11.16 | BC1002_4723 | -
3-(3-hydroxyphenyl)propanoate,NADH:oxygen oxidoreductase (2-hydroxylating) | H2O + NAD(+) + 3-(2,3-dihydroxyphenyl)propanoate ⇌ H(+) + NADH(2-) + 3-(3-hydroxyphenyl)propanoate + dioxygen | intracellular | 1.14.13.127 | BC1002_3962 or BC1002_4181 or BC1002_4724 or BC1002_5806 or BC1002_5811 or BC1002_6621 | -
(2E)-3-(3-hydroxyphenyl)prop-2-enoate,NADH:oxygen oxidoreductase (2-hydroxylating) | H(+) + NADH(2-) + 3-coumarate + dioxygen ⇌ 2,3-dihydroxy-trans-cinnamate + H2O + NAD(+) | intracellular | 1.14.13.127 | BC1002_3962 or BC1002_4181 or BC1002_4724 or BC1002_5806 or BC1002_5811 or BC1002_6621 or MetaCyc_GJ7J_4804_MONOMER | -
R06788 | H(+) + 2-hydroxy-6-ketononatrienedioate ⇌ 2,3-dihydroxy-trans-cinnamate + dioxygen | intracellular | 1.13.11.16 | BC1002_4723 or MetaCyc_GJ7J_5900_MONOMER | -
(2E)-3-(cis-5,6-dihydroxycyclohexa-1,3-dien-1-yl)prop-2-enoate:NAD+ oxidoreductase | H(+) + NADH(2-) + 2,3-dihydroxy-trans-cinnamate ⇌ (2E)-3-(cis-5,6-dihydroxycyclohexa-1,3-dien-1-yl)prop-2-enoate + NAD(+) | intracellular | 1.3.1.87 | - | -
trans-cinnamate,NADH:oxygen oxidoreductase (2,3-hydroxylating) | H(+) + NADH(2-) + dioxygen + (2E)-3-phenylprop-2-enoate ⇌ (2E)-3-(cis-5,6-dihydroxycyclohexa-1,3-dien-1-yl)prop-2-enoate + NAD(+) | intracellular | 1.14.12.19 | BC1002_3448 | -
Phenylacetaldehyde:NAD+ oxidoreductase | H2O + phenylacetaldehyde + NAD(+) ⇌ 2 H(+) + NADH(2-) + phenylacetate | intracellular | 1.2.1.39, 1.2.1.5 | BC1002_1580 | -
3-phenylpropanoate,NADH:oxygen oxidoreductase (2,3-hydroxylating) | H(+) + NADH(2-) + 3-phenylpropionate + dioxygen ⇌ 3-(cis-5,6-dihydroxycyclohexa-1,3-dienyl)propanoate + NAD(+) | intracellular | 1.14.12.19 | BC1002_3448 | -
(S)-3-hydroxyacyl-CoA:NAD+ oxidoreductase | H(+) + NADH(2-) + 3-oxoadipyl-CoA(5-) ⇌ 3-hydroxyadipyl-CoA + NAD(+) | intracellular | 1.1.1.157, 1.1.1.35 | BC1002_0984 or BC1002_5178 or BC1002_6721 or MetaCyc_GJ7J_4158_MONOMER or MetaCyc_GJ7J_5259_MONOMER or MetaCyc_GJ7J_386_MONOMER or MetaCyc_GJ7J_1497_MONOMER or MetaCyc_GJ7J_2021_MONOMER | -
(3S)-3-hydroxyacyl-CoA hydro-lyase | H2O + 2,3-didehydroadipoyl-CoA ⇌ 3-hydroxyadipyl-CoA | intracellular | 4.2.1.17 | BC1002_0220 or BC1002_0553 or BC1002_2744 | -
acetaldehyde:NAD+ oxidoreductase (CoA-acetylating) | H(+) + NADH(2-) + acetyl-CoA(4-) ⇌ CoA + acetaldehyde + NAD(+) | intracellular | 1.2.1.10 | BC1002_4114 or BC1002_4721 or MetaCyc_GJ7J_5848_MONOMER or MetaCyc_GJ7J_6293_MONOMER or MetaCyc_GJ7J_6309_MONOMER or MetaCyc_GJ7J_6411_MONOMER or MetaCyc_GJ7J_3763_MONOMER or MetaCyc_GJ7J_4138_MONOMER or MetaCyc_GJ7J_4623_MONOMER or MetaCyc_GJ7J_5419_MONOMER or MetaCyc_GJ7J_5620_MONOMER or MetaCyc_GJ7J_886_MONOMER or MetaCyc_GJ7J_1166_MONOMER or MetaCyc_GJ7J_1660_MONOMER or MetaCyc_GJ7J_3049_MONOMER or MetaCyc_GJ7J_3237_MONOMER or MetaCyc_GJ7J_4193_MONOMER or MetaCyc_GJ7J_4801_MONOMER | -
L-phenylalanine:NAD+ oxidoreductase (deaminating) | H2O + NAD(+) + L-phenylalanine ⇌ H(+) + NADH(2-) + NH4(+) + keto-phenylpyruvate | intracellular | 1.4.1.20, 1.4.1.9 | BC1002_0307 or BC1002_1012 or BC1002_2235 or BC1002_2817 or BC1002_3968 or BC1002_6707 | -
Phenylethylalcohol:NAD+ oxidoreductase | H(+) + NADH(2-) + phenylacetaldehyde ⇌ 2-phenylethanol + NAD(+) | intracellular | 1.1.1.1, 1.1.1.90 | MetaCyc_GJ7J_925_MONOMER or MetaCyc_GJ7J_1423_MONOMER or MetaCyc_GJ7J_1503_MONOMER | -
D-phenylalanine:acceptor oxidoreductase (deaminating) | H2O + D-phenylalanine zwitterion + an oxidized electron acceptor ⇌ NH4(+) + keto-phenylpyruvate + AH2 | intracellular | 1.4.99.1 | BC1002_1465 or BC1002_2212 or BC1002_4032 or BC1002_4445 or BC1002_4528 or BC1002_6027 | -
2-phenylacetamide amidohydrolase | H(+) + H2O + 2-phenylacetamide ⇌ H(+) + NH4(+) + phenylacetate | intracellular | 3.5.1.4 | BC1002_0103 or BC1002_1149 or BC1002_4124 or BC1002_5127 | -
L-Phenylalanine:oxygen oxidoreductase (deaminating) | H2O + dioxygen + L-phenylalanine ⇌ NH4(+) + keto-phenylpyruvate + hydrogen peroxide | intracellular | 1.4.3.2 | BC1002_0307 or BC1002_1012 or BC1002_2235 or BC1002_2817 or BC1002_3968 or BC1002_6707 | -
Phenylpyruvate:oxygen oxidoreductase (hydroxylating,decarboxylating) | CO(2) + (2-hydroxyphenyl)acetate ⇌ keto-phenylpyruvate + dioxygen | intracellular | 1.13.11.27 | BC1002_2924 or BC1002_4380 or BC1002_5291 or BC1002_6705 or MetaCyc_GJ7J_6799_MONOMER or MetaCyc_GJ7J_4460_MONOMER or MetaCyc_GJ7J_5373_MONOMER or MetaCyc_GJ7J_2993_MONOMER | -
L-Phenylalanine,tetrahydrobiopterin:oxygen oxidoreductase (4-hydroxylating) | 5,6,7,8-tetrahydrobiopterin + dioxygen + L-phenylalanine ⇌ H2O + D-erythro-7,8-dihydrobiopterin + L-tyrosine zwitterion | intracellular | 1.14.16.1 | BC1002_3128 | -
L-Phenylalanine:oxygen 2-oxidoreductase (decarboxylating) | dioxygen + L-phenylalanine ⇌ CO(2) + 2-phenylacetamide | intracellular | 1.11.1.21, 1.11.1.7 | BC1002_1595 or BC1002_4942 | -
phenylacetyl-CoA:oxygen oxidoreductase (1,2-epoxidizing) | H2O + 2-(1,2-epoxy-1,2-dihydrophenyl)acetyl-CoA + NADP(+) ⇌ H(+) + dioxygen + phenylacetyl-CoA(4-) + NADPH | intracellular | 1.14.13.149 | BC1002_2915 or BC1002_2916 or BC1002_2917 or BC1002_2918 or BC1002_6724 or BC1002_6726 or BC1002_6727 or BC1002_6728 or MetaCyc_GJ7J_6818_MONOMER | -
Phenylacetate:CoA ligase | diphosphate(3-) + AMP + phenylacetyl-CoA(4-) ⇌ CoA + ATP + phenylacetate | intracellular | 6.2.1.-, 6.2.1.30 | BC1002_0615 or BC1002_2748 or BC1002_6720 or MetaCyc_GJ7J_2807_MONOMER or MetaCyc_GJ7J_6814_MONOMER | -
R09840 | H2O + phenylacetyl-CoA(4-) ⇌ H(+) + CoA + phenylacetate | intracellular | 3.1.2.- | BC1002_2747 | -
Aldehyde:NADP+ oxidoreductase | H2O + phenylacetaldehyde + NADP(+) ⇌ H(+) + H(+) + phenylacetate + NADPH | intracellular | 1.2.1.39, 1.2.1.5 | BC1002_1580 | -
L-Phenylalanine:2-oxoglutarate aminotransferase | 2-oxoglutarate + L-phenylalanine ⇌ keto-phenylpyruvate + L-glutamate | intracellular | 2.6.1.1, 2.6.1.24, 2.6.1.42, 2.6.1.5, 2.6.1.57, 2.6.1.58, 2.6.1.60, 2.6.1.7, 2.6.1.9 | BC1002_1012 or BC1002_3968 or BC1002_6707 or BC1002_0307 or BC1002_2235 or BC1002_2817 or MetaCyc_GJ7J_4047_MONOMER | -
D-Phenylalanine:2-oxoglutarate aminotransferase | 2-oxoglutarate + D-phenylalanine zwitterion ⇌ keto-phenylpyruvate + D-glutamate | intracellular | 2.6.1.21 | BC1002_0235 | -
L-phenylalanine:pyruvate aminotransferase | pyruvate + L-phenylalanine ⇌ keto-phenylpyruvate + L-alanine zwitterion | intracellular | 2.6.1.58 | BC1002_0307 or BC1002_1012 or BC1002_2235 or BC1002_2817 or BC1002_3968 or BC1002_6707 | -
N-Benzoylglycine amidohydrolase | benzoate + glycine ⇌ N-benzoylglycine + H2O | intracellular | 3.5.1.32 | BC1002_1073 or BC1002_2743 or BC1002_3475 or BC1002_6203 or MetaCyc_GJ7J_6299_MONOMER or MetaCyc_GJ7J_3545_MONOMER or MetaCyc_GJ7J_1089_MONOMER or MetaCyc_GJ7J_2797_MONOMER | -
2-(1,2-epoxy-1,2-dihydrophenyl)acetyl-CoA isomerase | oxepin-CoA ⇌ 2-(1,2-epoxy-1,2-dihydrophenyl)acetyl-CoA | intracellular | 5.3.3.18 | BC1002_2746 or MetaCyc_GJ7J_2805_MONOMER | -
Succinyl-CoA:acetyl-CoA C-acyltransferase | CoA + 3-oxoadipyl-CoA(5-) ⇌ acetyl-CoA(4-) + succinyl-CoA(5-) | intracellular | 2.3.1.-, 2.3.1.16, 2.3.1.174 | BC1002_0382 | -
R09839 | CoA + 3-oxo-5,6-dehydrosuberyl-CoA ⇌ acetyl-CoA(4-) + 2,3-didehydroadipoyl-CoA | intracellular | - | BC1002_2746 | -
2-oxepin-2(3H)-ylideneacetyl-CoA hydrolyase | H2O + oxepin-CoA ⇌ 3-oxo-5,6-dehydrosuberyl-CoA semialdehyde | intracellular | 3.7.1.16 | - | -
3-oxo-5,6-dehydrosuberyl-CoA semialdehyde:NADP+ oxidoreductase | H2O + 3-oxo-5,6-dehydrosuberyl-CoA semialdehyde + NADP(+) ⇌ 2 H(+) + 3-oxo-5,6-dehydrosuberyl-CoA + NADPH | intracellular | 1.17.1.7 | - | -

Genes: BC1002_4113, BC1002_4720, MetaCyc_GJ7J_4192_MONOMER, MetaCyc_GJ7J_4800_MONOMER, MetaCyc_GJ7J_3640_MONOMER, BC1002_0615, BC1002_2748, BC1002_6720, MetaCyc_GJ7J_2807_MONOMER, MetaCyc_GJ7J_6814_MONOMER, BC1002_4115, BC1002_4722, MetaCyc_GJ7J_3641_MONOMER, MetaCyc_GJ7J_4194_MONOMER, MetaCyc_GJ7J_4802_MONOMER, BC1002_4718, MetaCyc_GJ7J_4798_MONOMER, BC1002_4723, MetaCyc_GJ7J_5900_MONOMER, BC1002_3962, BC1002_4181, BC1002_4724, BC1002_5806, BC1002_5811, BC1002_6621, MetaCyc_GJ7J_4804_MONOMER, BC1002_2924, BC1002_4380, BC1002_5291, BC1002_6705, MetaCyc_GJ7J_6799_MONOMER, MetaCyc_GJ7J_4460_MONOMER, MetaCyc_GJ7J_5373_MONOMER, MetaCyc_GJ7J_2993_MONOMER, BC1002_1012, BC1002_3968, BC1002_6707, BC1002_0307, BC1002_2235, BC1002_2817, MetaCyc_GJ7J_4047_MONOMER, BC1002_0235, BC1002_1465, BC1002_2212, BC1002_4032, BC1002_4445, BC1002_4528, BC1002_6027, BC1002_1580, BC1002_0103, BC1002_1149, BC1002_4124, BC1002_5127, BC1002_3448, BC1002_1073, BC1002_2743, BC1002_3475, BC1002_6203, MetaCyc_GJ7J_6299_MONOMER, MetaCyc_GJ7J_3545_MONOMER, MetaCyc_GJ7J_1089_MONOMER, MetaCyc_GJ7J_2797_MONOMER, BC1002_3128, BC1002_1595, BC1002_4942, BC1002_2915, BC1002_2916, BC1002_2917, BC1002_2918, BC1002_6724, BC1002_6726, BC1002_6727, BC1002_6728, MetaCyc_GJ7J_6818_MONOMER, BC1002_2746, MetaCyc_GJ7J_2805_MONOMER, BC1002_0220, BC1002_0553, BC1002_2744, BC1002_0984, BC1002_5178, BC1002_6721, MetaCyc_GJ7J_4158_MONOMER, MetaCyc_GJ7J_5259_MONOMER, MetaCyc_GJ7J_386_MONOMER, MetaCyc_GJ7J_1497_MONOMER, MetaCyc_GJ7J_2021_MONOMER, BC1002_2747, BC1002_0382, BC1002_4114, BC1002_4721, MetaCyc_GJ7J_5848_MONOMER, MetaCyc_GJ7J_6293_MONOMER, MetaCyc_GJ7J_6309_MONOMER, MetaCyc_GJ7J_6411_MONOMER, MetaCyc_GJ7J_3763_MONOMER, MetaCyc_GJ7J_4138_MONOMER, MetaCyc_GJ7J_4623_MONOMER, MetaCyc_GJ7J_5419_MONOMER, MetaCyc_GJ7J_5620_MONOMER, MetaCyc_GJ7J_886_MONOMER, MetaCyc_GJ7J_1166_MONOMER, MetaCyc_GJ7J_1660_MONOMER, MetaCyc_GJ7J_3049_MONOMER, MetaCyc_GJ7J_3237_MONOMER, MetaCyc_GJ7J_4193_MONOMER, MetaCyc_GJ7J_4801_MONOMER, MetaCyc_GJ7J_925_MONOMER, MetaCyc_GJ7J_1423_MONOMER, MetaCyc_GJ7J_1503_MONOMER

Subsystem: Phenylalanine metabolism